Clade-specific metabolism > Brassicaceae > glucosinolate degradation
Davidia involucrata, MapMan bin assignment (PLAZA 5.0)

Identifier: 30.1.2
Parent bin: Clade-specific metabolism > Brassicaceae
Child terms with annotated genes: Clade-specific metabolism > Brassicaceae > glucosinolate degradation > nitrilase (2)

Clade-specific metabolism > Brassicaceae > glucosinolate degradation > nitrilase (2):
Dinv22806 Dinv22808
